Alpha-ribazole biosynthesis in Microvirga tunisiensis

Class: Nucleoside biosynthesis. Proteins placed by automatic annotation (unreviewed entries).

Sub-pathway: alpha-ribazole from 5,6-dimethylbenzimidazole
Step 1 of 2: nicotinate-nucleotide--dimethylbenzimidazole phosphoribosyltransferase (EC 2.4.2.21). Genes: cobT (FS320_34290, A0A5N7MV71)
  5,6-dimethylbenzimidazole + nicotinate beta-D-ribonucleotide = alpha-ribazole 5'-phosphate + nicotinate + H(+) [RHEA:11196]
